One subsystem of EMBL GEMs Mesonia mobilis DSM 19841, a genome-scale metabolic model of Mesonia mobilis DSM 19841: 63 reactions and 8 genes.
The model file names no subsystems; reactions are grouped by the subsystem or pathway that their identifiers have in BiGG, VMH, KEGG or MetaCyc, so a group may be only a fragment of its pathway.

1. 2-acyl-glycerophospho-ethanolamine acyltransferase (n-C14:1)
   2-Acyl-sn-glycero-3-phosphoethanolamine (n-C14:1) + ATP + Tetradecenoate (n-C14:1) -> AMP + Phosphatidylethanolamine (ditetradec-7-enoyl, n-C14:1) + Diphosphate  (cytosol)

2. 2-acyl-glycerophospho-glycerol acyltransferase (n-C12:0)
   2-Acyl-sn-glycero-3-phosphoglycerol (n-C12:0) + ATP + Dodecanoate (n-C12:0) -> AMP + Phosphatidylglycerol (didodecanoyl, n-C12:0) + Diphosphate  (cytosol)

3. 2-acyl-glycerophospho-glycerol acyltransferase (n-C14:0)
   2-Acyl-sn-glycero-3-phosphoglycerol (n-C14:0) + ATP + Tetradecanoate (n-C14:0) -> AMP + Phosphatidylglycerol (ditetradecanoyl, n-C14:0) + Diphosphate  (cytosol)

4. 2-acyl-glycerophospho-glycerol acyltransferase (n-C16:0)
   2-Acyl-sn-glycero-3-phosphoglycerol (n-C16:0) + ATP + Hexadecanoate (n-C16:0) -> AMP + Phosphatidylglycerol (dihexadecanoyl, n-C16:0) + Diphosphate  (cytosol)

5. 2-acyl-glycerophospho-glycerol acyltransferase (n-C18:1)
   2-Acyl-sn-glycero-3-phosphoglycerol (n-C18:1) + ATP + Octadecenoate (n-C18:1) -> AMP + Phosphatidylglycerol (dioctadec-11-enoyl, n-C18:1) + Diphosphate  (cytosol)

6. Acyl-(acyl carrier protein):phosphate acyltransferase (C12:0)
   Dodecanoyl-ACP (n-C12:0ACP) + H+ + Phosphate -> Acyl carrier protein + Dodecanoly-phosphate (n-C12:0)  (cytosol)

7. Acyl-phosphate:glycerol-3-phosphate acyltransferase (C12:0)
   Dodecanoly-phosphate (n-C12:0) + Glycerol 3-phosphate -> 1-dodecanoyl-sn-glycerol 3-phosphate + H+ + Phosphate  (cytosol)

8. 1-tetradecanoyl-sn-glycerol 3-phosphate O-acyltransferase (n-C12:0), EC 2.3.1.51
   1-dodecanoyl-sn-glycerol 3-phosphate + Dodecanoyl-ACP (n-C12:0ACP) -> Acyl carrier protein + 1,2-didodecanoyl-sn-glycerol 3-phosphate  (cytosol)
   Genes: IE046_RS00175 or IE046_RS00415

9. CDP-diacylglycerol synthetase (n-C12:0), EC 2.7.7.41
   CTP + H+ + 1,2-didodecanoyl-sn-glycerol 3-phosphate -> CDP-1,2-didodecanoylglycerol + Diphosphate  (cytosol)
   Genes: IE046_RS06740 or IE046_RS12500

10. Phosphatidylserine syntase (n-C12:0), EC 2.7.8.8
   CDP-1,2-didodecanoylglycerol + L-Serine -> CMP + H+ + Phosphatidylserine (didodecanoyl, n-C12:0)  (cytosol)
   Genes: IE046_RS07015

11. Phosphatidylserine decarboxylase (n-C12:0), EC 4.1.1.65
   H+ + Phosphatidylserine (didodecanoyl, n-C12:0) -> CO2 + Phosphatidylethanolamine (didodecanoyl, n-C12:0)  (cytosol)
   Genes: IE046_RS06745

12. Diacylglycerol kinase (n-C16:1)
   1,2-Diacyl-sn-glycerol (dihexadec-9-enoyl, n-C16:1) + ATP -> ADP + H+ + 1,2-dihexadec-9-enoyl-sn-glycerol 3-phosphate  (cytosol)

13. CDP-diacylglycerol synthetase (n-C16:1), EC 2.7.7.41
   CTP + H+ + 1,2-dihexadec-9-enoyl-sn-glycerol 3-phosphate -> CDP-1,2-dihexadec-9-enoylglycerol + Diphosphate  (cytosol)
   Genes: IE046_RS06740 or IE046_RS12500

14. Phosphatidylglycerol synthase (n-C16:1), EC 2.7.8.5
   CDP-1,2-dihexadec-9-enoylglycerol + Glycerol 3-phosphate -> CMP + H+ + Phosphatidylglycerophosphate (dihexadec-9-enoyl, n-C16:1)  (cytosol)

15. Phosphatidylserine syntase (n-C16:1), EC 2.7.8.8
   CDP-1,2-dihexadec-9-enoylglycerol + L-Serine -> CMP + H+ + Phosphatidylserine (dihexadec-9-enoyl, n-C16:1)  (cytosol)
   Genes: IE046_RS07015

16. Phosphatidylserine decarboxylase (n-C16:1), EC 4.1.1.65
   H+ + Phosphatidylserine (dihexadec-9-enoyl, n-C16:1) -> CO2 + Phosphatidylethanolamine (dihexadec-9enoyl, n-C16:1)  (cytosol)
   Genes: IE046_RS06745

17. Lysophospholipase L2 (2-acylglycerophosphoethanolamine, n-C18:0), EC 3.1.1.5
   2-Acyl-sn-glycero-3-phosphoethanolamine (n-C18:0) + H2O -> Sn-Glycero-3-phosphoethanolamine + H+ + Octadecanoate (n-C18:0)  (cytosol)

18. Glycerophosphodiester phosphodiesterase (Glycerophosphoethanolamine), EC 3.1.4.46
   Sn-Glycero-3-phosphoethanolamine + H2O -> Ethanolamine + Glycerol 3-phosphate + H+  (cytosol)
   Genes: WP_036243956.1

19. Glycerol-3-phosphate acyltransferase (C14:0), EC 2.3.1.15
   Glycerol 3-phosphate + Myristoyl-ACP (n-C14:0ACP) -> 1-tetradecanoyl-sn-glycerol 3-phosphate + Acyl carrier protein  (cytosol)

20. 1-tetradecanoyl-sn-glycerol 3-phosphate O-acyltransferase (n-C14:0), EC 2.3.1.51
   1-tetradecanoyl-sn-glycerol 3-phosphate + Myristoyl-ACP (n-C14:0ACP) -> Acyl carrier protein + 1,2-ditetradecanoyl-sn-glycerol 3-phosphate  (cytosol)
   Genes: IE046_RS00175 or IE046_RS00415

21. CDP-diacylglycerol synthetase (n-C14:0), EC 2.7.7.41
   CTP + H+ + 1,2-ditetradecanoyl-sn-glycerol 3-phosphate -> CDP-1,2-ditetradecanoylglycerol + Diphosphate  (cytosol)
   Genes: IE046_RS06740 or IE046_RS12500

22. Phosphatidylserine syntase (n-C14:0)
   CDP-1,2-ditetradecanoylglycerol + L-Serine -> CMP + H+ + Phosphatidylserine (ditetradecanoyl, n-C14:0)  (cytosol)
   Genes: IE046_RS07015

23. Phosphatidylserine decarboxylase (n-C14:0)
   H+ + Phosphatidylserine (ditetradecanoyl, n-C14:0) -> CO2 + Phosphatidylethanolamine (ditetradecanoyl, n-C14:0)  (cytosol)
   Genes: IE046_RS06745

24. Glycerol-3-phosphate acyltransferase (C16:0), EC 2.3.1.15
   Glycerol 3-phosphate + Palmitoyl-ACP (n-C16:0ACP) -> 1-hexadecanoyl-sn-glycerol 3-phosphate + Acyl carrier protein  (cytosol)

25. 1-hexadecanoyl-sn-glycerol 3-phosphate O-acyltransferase (n-C16:0), EC 2.3.1.51
   1-hexadecanoyl-sn-glycerol 3-phosphate + Palmitoyl-ACP (n-C16:0ACP) -> Acyl carrier protein + 1,2-dihexadecanoyl-sn-glycerol 3-phosphate  (cytosol)
   Genes: IE046_RS00175 or IE046_RS00415

26. CDP-diacylglycerol synthetase (n-C16:0), EC 2.7.7.41
   CTP + H+ + 1,2-dihexadecanoyl-sn-glycerol 3-phosphate -> CDP-1,2-dihexadecanoylglycerol + Diphosphate  (cytosol)
   Genes: IE046_RS06740 or IE046_RS12500

27. Phosphatidylserine syntase (n-C16:0), EC 2.7.8.8
   CDP-1,2-dihexadecanoylglycerol + L-Serine -> CMP + H+ + Phosphatidylserine (dihexadecanoyl, n-C16:0)  (cytosol)
   Genes: IE046_RS07015

28. Phosphatidylserine decarboxylase (n-C16:0), EC 4.1.1.65
   H+ + Phosphatidylserine (dihexadecanoyl, n-C16:0) -> CO2 + Phosphatidylethanolamine (dihexadecanoyl, n-C16:0)  (cytosol)
   Genes: IE046_RS06745

29. Glycerol-3-phosphate acyltransferase (C16:1), EC 2.3.1.15
   Glycerol 3-phosphate + Cis-hexadec-9-enoyl-[acyl-carrier protein] (n-C16:1) -> 1-hexadec-9-enoyl-sn-glycerol 3-phosphate + Acyl carrier protein  (cytosol)

30. 1-hexadec-7-enoyl-sn-glycerol 3-phosphate O-acyltransferase (n-C16:1), EC 2.3.1.51
   1-hexadec-9-enoyl-sn-glycerol 3-phosphate + Cis-hexadec-9-enoyl-[acyl-carrier protein] (n-C16:1) -> Acyl carrier protein + 1,2-dihexadec-9-enoyl-sn-glycerol 3-phosphate  (cytosol)
   Genes: IE046_RS00175 or IE046_RS00415

31. Glycerol-3-phosphate acyltransferase (C18:0), EC 2.3.1.15
   Glycerol 3-phosphate + Octadecanoyl-ACP (n-C18:0ACP) -> 1-octadecanoyl-sn-glycerol 3-phosphate + Acyl carrier protein  (cytosol)

32. 1-octadecanoyl-sn-glycerol 3-phosphate O-acyltransferase (n-C18:0), EC 2.3.1.51
   1-octadecanoyl-sn-glycerol 3-phosphate + Octadecanoyl-ACP (n-C18:0ACP) -> Acyl carrier protein + 1,2-dioctadecanoyl-sn-glycerol 3-phosphate  (cytosol)
   Genes: IE046_RS00175 or IE046_RS00415

33. CDP-diacylglycerol synthetase (n-C18:0), EC 2.7.7.41
   CTP + H+ + 1,2-dioctadecanoyl-sn-glycerol 3-phosphate -> CDP-1,2-dioctadecanoylglycerol + Diphosphate  (cytosol)
   Genes: IE046_RS06740 or IE046_RS12500

34. Phosphatidylserine syntase (n-C18:0), EC 2.7.8.8
   CDP-1,2-dioctadecanoylglycerol + L-Serine -> CMP + H+ + Phosphatidylserine (dioctadecanoyl, n-C18:0)  (cytosol)
   Genes: IE046_RS07015

35. Phosphatidylserine decarboxylase (n-C18:0), EC 4.1.1.65
   H+ + Phosphatidylserine (dioctadecanoyl, n-C18:0) -> CO2 + Phosphatidylethanolamine (dioctadecanoyl, n-C18:0)  (cytosol)
   Genes: IE046_RS06745

36. Glycerol-3-phosphate acyltransferase (C18:1), EC 2.3.1.15
   Glycerol 3-phosphate + Cis-octadec-11-enoyl-[acyl-carrier protein] (n-C18:1) -> 1-octadec-11-enoyl-sn-glycerol 3-phosphate + Acyl carrier protein  (cytosol)

37. 1-octadec-7-enoyl-sn-glycerol 3-phosphate O-acyltransferase (n-C18:1), EC 2.3.1.51
   1-octadec-11-enoyl-sn-glycerol 3-phosphate + Cis-octadec-11-enoyl-[acyl-carrier protein] (n-C18:1) -> Acyl carrier protein + 1,2-dioctadec-11-enoyl-sn-glycerol 3-phosphate  (cytosol)
   Genes: IE046_RS00175 or IE046_RS00415

38. CDP-diacylglycerol synthetase (n-C18:1), EC 2.7.7.41
   CTP + H+ + 1,2-dioctadec-11-enoyl-sn-glycerol 3-phosphate -> CDP-1,2-dioctadec-11-enoylglycerol + Diphosphate  (cytosol)
   Genes: IE046_RS06740 or IE046_RS12500

39. Phosphatidylserine syntase (n-C18:1), EC 2.7.8.8
   CDP-1,2-dioctadec-11-enoylglycerol + L-Serine -> CMP + H+ + Phosphatidylserine (dioctadec-11-enoyl, n-C18:1)  (cytosol)
   Genes: IE046_RS07015

40. Phosphatidylserine decarboxylase (n-C18:1), EC 4.1.1.65
   H+ + Phosphatidylserine (dioctadec-11-enoyl, n-C18:1) -> CO2 + Phosphatidylethanolamine (dioctadec-11-enoyl, n-C18:1)  (cytosol)
   Genes: IE046_RS06745

41. Glycerol-3-phosphate dehydrogenase (NAD), EC 1.1.1.94
   Glycerol 3-phosphate + NAD+ <-> Dihydroxyacetone phosphate + H+ + NADH  (cytosol)
   Genes: IE046_RS11920

42. 2-acyl-glycerophospho-glycerol acyltransferase (n-C18:0)
   2-Acyl-sn-glycero-3-phosphoglycerol (n-C18:0) + ATP + Octadecanoate (n-C18:0) -> AMP + Phosphatidylglycerol (dioctadecanoyl, n-C18:0) + Diphosphate  (cytosol)

43. Lysophospholipase L2 (2-acylglycerophosphoglycerol, n-C16:1)
   2-Acyl-sn-glycero-3-phosphoglycerol (n-C16:1) + H2O -> Glycerophosphoglycerol + H+ + Hexadecenoate (n-C16:1)  (cytosol)

44. Glycerophosphodiester phosphodiesterase (Glycerophosphoglycerol), EC 3.1.4.46
   Glycerophosphoglycerol + H2O -> Glycerol + Glycerol 3-phosphate + H+  (cytosol)
   Genes: WP_036243956.1

45. 2-acyl-glycerophospho-ethanolamine acyltransferase (n-C16:1)
   2-Acyl-sn-glycero-3-phosphoethanolamine (n-C16:1) + ATP + Hexadecenoate (n-C16:1) -> AMP + Phosphatidylethanolamine (dihexadec-9enoyl, n-C16:1) + Diphosphate  (cytosol)

46. Phosphatidylglycerol phosphate phosphatase (periplasm, n-C16:1), EC 3.1.3.27
   H2O + Phosphatidylglycerophosphate (dihexadec-9-enoyl, n-C16:1) -> Phosphatidylglycerol (dihexadec-9-enoyl, n-C16:1) + Phosphate  (periplasm)

47. Phospholipase A1 (phosphatidylglycerol, n-C16:1) (periplasm)
   H2O + Phosphatidylglycerol (dihexadec-9-enoyl, n-C16:1) -> 2-Acyl-sn-glycero-3-phosphoglycerol (n-C16:1) + H+ + Hexadecenoate (n-C16:1)  (periplasm)

48. Phospholipase A1 (phosphatidylethanolamine, n-C14:1) (periplasm)
   H2O + Phosphatidylethanolamine (ditetradec-7-enoyl, n-C14:1) -> 2-Acyl-sn-glycero-3-phosphoethanolamine (n-C14:1) + H+ + Tetradecenoate (n-C14:1)  (periplasm)

49. Phospholipase A1 (phosphatidylethanolamine, n-C16:1) (periplasm)
   H2O + Phosphatidylethanolamine (dihexadec-9enoyl, n-C16:1) -> 2-Acyl-sn-glycero-3-phosphoethanolamine (n-C16:1) + H+ + Hexadecenoate (n-C16:1)  (periplasm)

50. Phospholipase A1 (phosphatidylethanolamine, n-C18:0) (periplasm), EC 3.1.1.32
   H2O + Phosphatidylethanolamine (dioctadecanoyl, n-C18:0) -> 2-Acyl-sn-glycero-3-phosphoethanolamine (n-C18:0) + H+ + Octadecanoate (n-C18:0)  (periplasm)

51. Phospholipase A1 (phosphatidylglycerol, n-C12:0) (periplasm)
   H2O + Phosphatidylglycerol (didodecanoyl, n-C12:0) -> 2-Acyl-sn-glycero-3-phosphoglycerol (n-C12:0) + Dodecanoate (n-C12:0) + H+  (periplasm)

52. Phospholipase A1 (phosphatidylglycerol, n-C14:0) (periplasm)
   H2O + Phosphatidylglycerol (ditetradecanoyl, n-C14:0) -> 2-Acyl-sn-glycero-3-phosphoglycerol (n-C14:0) + H+ + Tetradecanoate (n-C14:0)  (periplasm)

53. Phospholipase A1 (phosphatidylglycerol, n-C16:0) (periplasm)
   H2O + Phosphatidylglycerol (dihexadecanoyl, n-C16:0) -> 2-Acyl-sn-glycero-3-phosphoglycerol (n-C16:0) + H+ + Hexadecanoate (n-C16:0)  (periplasm)

54. Phospholipase A1 (phosphatidylglycerol, n-C18:0) (periplasm)
   H2O + Phosphatidylglycerol (dioctadecanoyl, n-C18:0) -> 2-Acyl-sn-glycero-3-phosphoglycerol (n-C18:0) + H+ + Octadecanoate (n-C18:0)  (periplasm)

55. Phospholipase A1 (phosphatidylglycerol, n-C18:1) (periplasm)
   H2O + Phosphatidylglycerol (dioctadec-11-enoyl, n-C18:1) -> 2-Acyl-sn-glycero-3-phosphoglycerol (n-C18:1) + H+ + Octadecenoate (n-C18:1)  (periplasm)

56. Phospholipase A2 (phosphatidylethanolamine, n-C12:0) (periplasm)
   H2O + Phosphatidylethanolamine (didodecanoyl, n-C12:0) -> 1-Acyl-sn-glycero-3-phosphoethanolamine (n-C12:0) + Dodecanoate (n-C12:0) + H+  (periplasm)

57. Lysophospholipase L1 (2-acylglycerophosphoethanolamine, n-C12:0) (periplasm)
   1-Acyl-sn-glycero-3-phosphoethanolamine (n-C12:0) + H2O -> Dodecanoate (n-C12:0) + Sn-Glycero-3-phosphoethanolamine + H+  (periplasm)

58. Phospholipase A2 (phosphatidylethanolamine, n-C14:0) (periplasm)
   H2O + Phosphatidylethanolamine (ditetradecanoyl, n-C14:0) -> 1-Acyl-sn-glycero-3-phosphoethanolamine (n-C14:0) + H+ + Tetradecanoate (n-C14:0)  (periplasm)

59. Lysophospholipase L1 (2-acylglycerophosphoethanolamine, n-C14:0) (periplasm)
   1-Acyl-sn-glycero-3-phosphoethanolamine (n-C14:0) + H2O -> Sn-Glycero-3-phosphoethanolamine + H+ + Tetradecanoate (n-C14:0)  (periplasm)

60. Phospholipase A2 (phosphatidylethanolamine, n-C16:0) (periplasm)
   H2O + Phosphatidylethanolamine (dihexadecanoyl, n-C16:0) -> 1-Acyl-sn-glycero-3-phosphoethanolamine (n-C16:0) + H+ + Hexadecanoate (n-C16:0)  (periplasm)

61. Lysophospholipase L1 (2-acylglycerophosphoethanolamine, n-C16:0) (periplasm)
   1-Acyl-sn-glycero-3-phosphoethanolamine (n-C16:0) + H2O -> Sn-Glycero-3-phosphoethanolamine + H+ + Hexadecanoate (n-C16:0)  (periplasm)

62. Phospholipase A2 (phosphatidylethanolamine, n-C18:1) (periplasm)
   H2O + Phosphatidylethanolamine (dioctadec-11-enoyl, n-C18:1) -> 1-Acyl-sn-glycero-3-phosphoethanolamine (n-C18:1) + H+ + Octadecenoate (n-C18:1)  (periplasm)

63. Lysophospholipase L1 (2-acylglycerophosphoethanolamine, n-C18:1) (periplasm)
   1-Acyl-sn-glycero-3-phosphoethanolamine (n-C18:1) + H2O -> Sn-Glycero-3-phosphoethanolamine + H+ + Octadecenoate (n-C18:1)  (periplasm)

Genes: IE046_RS00175, IE046_RS00415, IE046_RS06740, IE046_RS12500, IE046_RS11920, WP_036243956.1, IE046_RS06745, IE046_RS07015

Subsystem: Glycerophospholipid metabolism